Organism: Dorea formicigenerans. Proteins placed by automatic annotation (unreviewed entries).

Sub-pathway: phosphatidylglycerol from CDP-diacylglycerol
Step 1 of 2: CDP-diacylglycerol--glycerol-3-phosphate 1-phosphatidyltransferase (EC 2.7.8.5). Genes: pgsA (DXB12_13365, A0A3E5EU61)
  a CDP-1,2-diacyl-sn-glycerol + sn-glycerol 3-phosphate = a 1,2-diacyl-sn-glycero-3-phospho-(1'-sn-glycero-3'-phosphate) + CMP + H(+) [RHEA:12593]

Pathway: phosphatidylglycerol biosynthesis (phospholipid metabolism) in Dorea formicigenerans.
